487856 targets
Arabidopsis lyrata, PlantRegMap

Method: promoter motif matches that lie in conserved elements or pass the FunTFBS conservation filter

Targets with a functional binding site (FunTFBS) (20):
326244, 327250, 470848, 471195, 473059, 476163, 476379, 478973, 483663, 495855, 496998, 891744, 912129, 914231, 923049, 923954, 924364, 937305, 938344, 948377

Targets with a motif in a conserved element (106):
312925, 312926, 314757, 315469, 319376, 321237, 324883, 331241, 338031, 349241, 471794, 472641, 472905, 473197, 473452, 474956, 475250, 477469, 477973, 478524, 478525, 479525, 480365, 480474, 481150,
481566, 481739, 482208, 482729, 483184, 483602, 483815, 484810, 484876, 485205, 485891, 486311, 486312, 486463, 486924, 487319, 487432, 488180, 488280, 488515, 489050, 489336, 489803, 489848, 490313,
490335, 491050, 491757, 492335, 492635, 492866, 493008, 493537, 493874, 494014, 494550, 495305, 495409, 495433, 496726, 887597, 888546, 894337, 901222, 902501, 904265, 905064, 909785, 920029, 920637,
920739, 921758, 924173, 926713, 927098, 927555, 928124, 928539, 928586, 928750, 930999, 932028, 933555, 934549, 934805, 934924, 935175, 935712, 937942, 938226, 940980, 941770, 942040, 944970, 944988,
947013, 947030, 947182, 949937, 950184, 951618
